Histidine metabolism - Papilio polytes (common Mormon)
KEGG pathway ppot00340
Organism: Papilio polytes (common Mormon) (Eukaryotes > Animals > Insects > Lepidoptera)
Genes are placed on KEGG's reference pathway by orthology. The organism may not use every step.
Class: Metabolism > Amino acid metabolism

Reactions
Imidazole-4-acetaldehyde => Imidazole-4-acetate. Imidazole-4-acetaldehyde + NAD+ + H2O <=> Imidazole-4-acetate + NADH + H+ (R04065, EC 1.2.1.3). Catalysed by aldehyde dehydrogenase (NAD+): Aldh-III (106102463), 106103574, 106103769, 106103807, 106103809, Aldh (106104868), 106106425, 106106668, 106106671; aldehyde dehydrogenase family 7 member A1: Aldh7A1 (106109424).
Carnosine => L-Histidine. Carnosine + H2O <=> beta-Alanine + L-Histidine (R01166, EC 3.4.13.18). Catalysed by cytosolic nonspecific dipeptidase: Cndp2 (106108116).
L-Histidine => Histamine. L-Histidine <=> Histamine + CO2 (R01167, EC 4.1.1.22). Catalysed by histidine decarboxylase: Hdc (106101912).
N-Methylhistamine => Methylimidazole acetaldehyde. N-Methylhistamine + H2O + Oxygen <=> Methylimidazole acetaldehyde + Ammonia + Hydrogen peroxide (R04674, EC 1.4.3.4). Catalysed by monoamine oxidase: shps (106099248).
Carnosine => beta-Alanyl-N(pi)-methyl-L-histidine. S-Adenosyl-L-methionine + Carnosine <=> S-Adenosyl-L-homocysteine + beta-Alanyl-N(pi)-methyl-L-histidine (R02144, EC 2.1.1.22). Catalysed by carnosine N-methyltransferase: 106101906.
